Organism: Clostridium fungisolvens. Proteins placed by automatic annotation (unreviewed entries).

Sub-pathway: ppGpp from GTP
Step 1 of 2: GTP diphosphokinase (EC 2.7.6.5). Genes: bsdtw1_02953 (A0A6V8SPQ6)
  GTP + ATP = guanosine 3'-diphosphate 5'-triphosphate + AMP [RHEA:22088]

Not placed at a step:
Other members. Genes: bsdtw1_00343 (A0A6V8SAL6), bsdtw1_00820 (A0A6V8SBZ2)

Pathway: ppGpp biosynthesis (purine metabolism) in Clostridium fungisolvens.
